chitin degradation I (archaea) in Ascophyllum nodosum
Subsystem of 16bestgem Ascophyllum nodosum MALE, a genome-scale metabolic model of Ascophyllum nodosum. It holds 3 reactions and 12 genes.

- chitin + H2O → 2 a chitodextrin in the cytosol. chitinase, encoded by (A_nodosum_M_contig50_23_1) or (A_nodosum_M_contig1426_1_1) or (A_nodosum_M_contig367_21_3) or (A_nodosum_M_contig3424_2_1 and A_nodosum_M_contig63_11_2) or (A_nodosum_M_contig190_8_1) or (A_nodosum_M_contig190_30_2 and A_nodosum_M_contig190_8_1 and A_nodosum_M_contig190_5_1 and A_nodosum_M_contig190_29_1 and A_nodosum_M_contig2924_3_1).
- H2O + N-Acetyl-D-glucosamine ⇌ D-glucosamine + acetate in the cytosol. N-acetylglucosamine deacetylase, encoded by A_nodosum_M_contig8268_1_1.
- D-glucosamine + ADP → D-glucosamine 6-phosphate + AMP + H+ in the cytosol. ADP-dependent N-acetyl-D-glucosamine kinase, encoded by A_nodosum_M_contig425_26_2.